Thiosulfate disproportionation III (rhodanese)

Organism: Oryza brachyantha
Source: Plant Reactome R-OBR-1119581; GO: sulfur compound metabolic process (GO:0006790)

Inferred computationally, by protein orthology, from the curated rice pathway; names of forms and residue numbers follow that pathway's proteins.

Part of: Inorganic nutrients metabolism

Steps:

Reaction 1: thiosulfate+hydrogen cyanide->sulfite+thiocyanate
HCN + thiosulfate → H2SO3 + thiocyanate
Takes place in: cytosol
Catalyst: OB02G14340, thiosulfate-cyanide sulfurtransferase activity (EC 2.8.1.1)
Where:
  HCN = hydrogen cyanide
  H2SO3 = sulfurous acid

Genes (1): OB02G14340